Organism: Schizosaccharomyces japonicus yFS275. Proteins placed by automatic annotation (unreviewed entries).

Sub-pathway: CDP-diacylglycerol from sn-glycerol 3-phosphate
Step 3 of 3: phosphatidate cytidylyltransferase (EC 2.7.7.41). Genes: bbl1 (SJAG_00426, B6JVL2)
  a 1,2-diacyl-sn-glycero-3-phosphate + CTP + H(+) = a CDP-1,2-diacyl-sn-glycerol + diphosphate [RHEA:16229]

Not placed at a step:
Other members. Genes: tam41 (SJAG_03563, B6K4K1)

Pathway: CDP-diacylglycerol biosynthesis (phospholipid metabolism) in Schizosaccharomyces japonicus yFS275.
